Coenzyme F0 biosynthesis in Streptomyces qaidamensis

Class: Cofactor biosynthesis. Proteins placed by automatic annotation (unreviewed entries).

Member: 5-amino-6-(D-ribitylamino)uracil--L-tyrosine 4-hydroxyphenyl transferase (EC 2.5.1.147); 7,8-didemethyl-8-hydroxy-5-deazariboflavin synthase (EC 4.3.1.32). Genes: fbiC (A4E84_17315, A0A143C0T1)
  5-amino-6-(D-ribitylamino)uracil + L-tyrosine + S-adenosyl-L-methionine = 5-amino-5-(4-hydroxybenzyl)-6-(D-ribitylimino)-5,6-dihydrouracil + 2-iminoacetate + 5'-deoxyadenosine + L-methionine + H(+) [RHEA:55200]
  5-amino-5-(4-hydroxybenzyl)-6-(D-ribitylimino)-5,6-dihydrouracil + S-adenosyl-L-methionine = 7,8-didemethyl-8-hydroxy-5-deazariboflavin + 5'-deoxyadenosine + L-methionine + NH4(+) + H(+) [RHEA:55204]
